One subsystem of AGORA2 Catenibacterium mitsuokai ERR1022284, a genome-scale metabolic model of Catenibacterium mitsuokai ERR1022284, version 2.01: 21 reactions and 21 genes.

1. (R)-2,3-Dihydroxy-3-methylpentanoate:NADP+ oxidoreductase, EC 1.1.1.86
   (R)-2,3-Dihydroxy-3-methylpentanoate + NADP+ ⇌ (R)-3-Hydroxy-3-methyl-2-oxopentanoate + H+ + NADPH  (cytosol)
   Genes: ERR1022284.contigs.RAST.CDS.3685 or ERR1022284.contigs.RAST.CDS.5479
   MetaNetX MNXR83171

2. (S)-2-Aceto-2-hydroxybutanoate isomerase, EC 1.1.1.86, 5.4.99.3
   (S)-2-Aceto-2-hydroxybutanoate ⇌ (R)-3-Hydroxy-3-methyl-2-oxopentanoate  (cytosol)
   Genes: ERR1022284.contigs.RAST.CDS.5479 or ERR1022284.contigs.RAST.CDS.3685
   MetaNetX MNXR76597

3. dihydroxy-acid dehydratase (2,3-dihydroxy-3-methylbutanoate), EC 4.2.1.9
   (R)-2,3-Dihydroxy-3-methylbutanoate → 3-methyl-2-oxobutanoate + H2O  (cytosol)
   Genes: ERR1022284.contigs.RAST.CDS.188 or ERR1022284.contigs.RAST.CDS.5483
   MetaNetX MNXR68691

4. 3-methyl-2-oxobutanoate synthase, EC 2.3.3.13, 4.1.3.12
   3-Carboxy-3-hydroxy-4-methylpentanoate + CoA + H+ ⇌ 3-methyl-2-oxobutanoate + Acetyl-CoA + H2O  (cytosol)
   Genes: ERR1022284.contigs.RAST.CDS.3687 or ERR1022284.contigs.RAST.CDS.4513
   MetaNetX MNXR3135

5. Valine Transaminase, EC 2.6.1.42, 2.6.1.6
   2-Oxoglutarate + L-valine ⇌ 3-methyl-2-oxobutanoate + L-glutamate  (cytosol)
   Genes: ERR1022284.contigs.RAST.CDS.4717 or ERR1022284.contigs.RAST.CDS.2795
   KEGG R01214; MetaNetX MNXR96230

6. Isoleucine Transaminase, EC 2.6.1.42
   2-Oxoglutarate + L-isoleucine ⇌ 3-methyl-2-oxopentanoate + L-glutamate  (cytosol)
   Genes: ERR1022284.contigs.RAST.CDS.4717 or ERR1022284.contigs.RAST.CDS.2795
   Rhea 24804; KEGG R02199; MetaNetX MNXR96228

7. 2-oxoisovalerate dehydrogenase (acylating; 3-methyl-2-oxopentanoate), EC 1.2.1.25
   3-methyl-2-oxopentanoate + CoA + NAD+ → 2-methylbutanoyl-CoA(4-) + CO2 + NADH  (cytosol)
   MetaNetX MNXR79602

8. Leucine Transaminase, EC 2.6.1.42, 2.6.1.6, 2.6.1.67
   2-Oxoglutarate + L-leucine ⇌ 4-methyl-2-oxopentanoate + L-glutamate  (cytosol)
   Genes: ERR1022284.contigs.RAST.CDS.4717 or ERR1022284.contigs.RAST.CDS.2795
   Rhea 18324; KEGG R01090; MetaNetX MNXR96229

9. 2-oxoisovalerate dehydrogenase (acylating; 4-methyl-2-oxopentaoate), EC 1.2.1.25
   4-methyl-2-oxopentanoate + CoA + NAD+ ⇌ CO2 + Isovaleryl-CoA + NADH  (cytosol)
   MetaNetX MNXR3955

10. Dihydroxy-acid dehydratase (2,3-dihydroxy-3-methylpentanoate), EC 4.2.1.9
   (R)-2,3-Dihydroxy-3-methylpentanoate → 3-methyl-2-oxopentanoate + H2O  (cytosol)
   Genes: ERR1022284.contigs.RAST.CDS.5483 or ERR1022284.contigs.RAST.CDS.188
   MetaNetX MNXR79704

11. 3-isopropylmalate dehydrogenase (EC 1.1.1.85)
   3-Carboxy-2-hydroxy-4-methylpentanoate + NAD+ ⇌ 3-Carboxy-4-methyl-2-oxopentanoate + H+ + NADH  (cytosol)
   Genes: ERR1022284.contigs.RAST.CDS.187 or ERR1022284.contigs.RAST.CDS.4518
   MetaNetX MNXR3132

12. 3-isopropylmalate dehydratase, EC 4.2.1.33
   3-Carboxy-2-hydroxy-4-methylpentanoate ⇌ 2-Isopropylmaleate + H2O  (cytosol)
   Genes: (ERR1022284.contigs.RAST.CDS.186 or ERR1022284.contigs.RAST.CDS.4515) or (ERR1022284.contigs.RAST.CDS.4514 or ERR1022284.contigs.RAST.CDS.185) or ((ERR1022284.contigs.RAST.CDS.4515 or ERR1022284.contigs.RAST.CDS.186) and (ERR1022284.contigs.RAST.CDS.4514 or ERR1022284.contigs.RAST.CDS.185))
   MetaNetX MNXR3134

13. 2-isopropylmalate hydratase, EC 4.2.1.33
   2-Isopropylmaleate + H2O ⇌ 3-Carboxy-3-hydroxy-4-methylpentanoate  (cytosol)
   Genes: (ERR1022284.contigs.RAST.CDS.4515 or ERR1022284.contigs.RAST.CDS.186) or (ERR1022284.contigs.RAST.CDS.185 or ERR1022284.contigs.RAST.CDS.4514) or ((ERR1022284.contigs.RAST.CDS.4514 or ERR1022284.contigs.RAST.CDS.185) and (ERR1022284.contigs.RAST.CDS.186 or ERR1022284.contigs.RAST.CDS.4515))
   MetaNetX MNXR3133

14. ketol-acid reductoisomerase (2,3-dihydroxy-3-methylbutanoate), EC 1.1.1.86
   (R)-2,3-Dihydroxy-3-methylbutanoate + NADP+ ⇌ (S)-2-Acetolactate + H+ + NADPH  (cytosol)
   Genes: ERR1022284.contigs.RAST.CDS.3685 or ERR1022284.contigs.RAST.CDS.5479
   MetaNetX MNXR69294

15. 2-Acetolactate pyruvate-lyase (carboxylating), EC 2.2.1.6
   (S)-2-Acetolactate + Thiamine diphosphate ⇌ Hydroxy ethyl Thiamin diphosphate + Pyruvate  (cytosol)
   Genes: (ERR1022284.contigs.RAST.CDS.5481 or ERR1022284.contigs.RAST.CDS.3686) and (ERR1022284.contigs.RAST.CDS.189 or ERR1022284.contigs.RAST.CDS.5482)
   MetaNetX MNXR70454

16. (S)-2-Aceto-2-hydroxybutanoate pyruvate-lyase (carboxylating), EC 2.2.1.6
   2-Oxobutanoate + Hydroxy ethyl Thiamin diphosphate ⇌ (S)-2-Aceto-2-hydroxybutanoate + Thiamine diphosphate  (cytosol)
   Genes: (ERR1022284.contigs.RAST.CDS.3686 or ERR1022284.contigs.RAST.CDS.5481) and (ERR1022284.contigs.RAST.CDS.5482 or ERR1022284.contigs.RAST.CDS.189)
   MetaNetX MNXR79679

17. pyruvatethiamin diphosphate acetaldehydetransferase, EC 2.2.1.6
   H+ + Pyruvate + Thiamine diphosphate → CO2 + Hydroxy ethyl Thiamin diphosphate  (cytosol)
   Genes: (ERR1022284.contigs.RAST.CDS.189 or ERR1022284.contigs.RAST.CDS.5482) and (ERR1022284.contigs.RAST.CDS.3686 or ERR1022284.contigs.RAST.CDS.5481)
   MetaNetX MNXR73600

18. (S)-2-Acetolactate isomerase, EC 5.4.99.3, 1.1.1.86
   (S)-2-Acetolactate ⇌ 2-Oxo-3-hydroxyisovalerate  (cytosol)
   Genes: ERR1022284.contigs.RAST.CDS.3685 or ERR1022284.contigs.RAST.CDS.5479
   MetaNetX MNXR74397

19. ketol-acid reductoisomerase (2,3-dihydroxy-3-methylbutanoate), EC 1.1.1.86
   (R)-2,3-Dihydroxy-3-methylbutanoate + NADP+ ⇌ 2-Oxo-3-hydroxyisovalerate + H+ + NADPH  (cytosol)
   Genes: ERR1022284.contigs.RAST.CDS.5479 or ERR1022284.contigs.RAST.CDS.3685
   MetaNetX MNXR74267

20. Methylmalonyl Coenzyme A Decarboxylase, EC 4.1.1.9
   H+ + (S)-methylmalonyl-CoA(5-) → CO2 + Propanoyl-CoA  (cytosol)
   Genes: (ERR1022284.contigs.RAST.CDS.4473 or ERR1022284.contigs.RAST.CDS.6204) or ERR1022284.contigs.RAST.CDS.4470
   MetaNetX MNXR74464

21. Valine oxidation by gut bacteria
   4 H2O + 5 L-valine → CO2 + H+ + 6 Isobutyrate, 2-Methylpropanoate + 5 Ammonium  (cytosol)

Genes: ERR1022284.contigs.RAST.CDS.3685, ERR1022284.contigs.RAST.CDS.5479, ERR1022284.contigs.RAST.CDS.3687, ERR1022284.contigs.RAST.CDS.4513, ERR1022284.contigs.RAST.CDS.3686, ERR1022284.contigs.RAST.CDS.5481, ERR1022284.contigs.RAST.CDS.5482, ERR1022284.contigs.RAST.CDS.189, ERR1022284.contigs.RAST.CDS.188, ERR1022284.contigs.RAST.CDS.5483, ERR1022284.contigs.RAST.CDS.4717, ERR1022284.contigs.RAST.CDS.2795, ERR1022284.contigs.RAST.CDS.187, ERR1022284.contigs.RAST.CDS.4518, ERR1022284.contigs.RAST.CDS.186, ERR1022284.contigs.RAST.CDS.4515, ERR1022284.contigs.RAST.CDS.4514, ERR1022284.contigs.RAST.CDS.185, ERR1022284.contigs.RAST.CDS.4473, ERR1022284.contigs.RAST.CDS.6204, ERR1022284.contigs.RAST.CDS.4470

Subsystem: Valine, leucine, and isoleucine metabolism